# Protein translocation > chloroplast > thylakoid membrane Tat translocation system > component Tha4

Organism: Carpinus fangiana
Source: MapMan bin assignment (PLAZA 5.0)

Genes assigned to this bin (1):
- Cfa006425

Identifier: 23.1.6.2
Parent bin: Protein translocation > chloroplast > thylakoid membrane Tat translocation system
